O-Antigen nucleotide sugar biosynthesis - Leuconostoc gelidum JB7
KEGG pathway lge00541
Organism: Leuconostoc gelidum JB7 (Prokaryotes > Bacteria > Bacilli > Leuconostoc)
Genes are placed on KEGG's reference pathway by orthology. The organism may not use every step.
Class: Metabolism > Glycan biosynthesis and metabolism

dTDP-L-Rha biosynthesis, Glc-1P => dTDP-L-Rha (module M00793, complete in this genome)
Step 1: D-Glucose 1-phosphate => dTDP-glucose. dTTP + D-Glucose 1-phosphate <=> Diphosphate + dTDP-glucose (R02328, EC 2.7.7.24). Catalysed by glucose-1-phosphate thymidylyltransferase: C269_03425.
Step 2: dTDP-glucose => dTDP-4-oxo-6-deoxy-D-glucose. dTDP-glucose <=> dTDP-4-oxo-6-deoxy-D-glucose + H2O (R06513, EC 4.2.1.46). Catalysed by dTDP-glucose 4,6-dehydratase: C269_03435.
Step 3: dTDP-4-oxo-6-deoxy-D-glucose <=> dTDP-4-dehydro-beta-L-rhamnose (R06514, EC 5.1.3.13). Catalysed by dTDP-4-dehydrorhamnose 3,5-epimerase: C269_03430.
Step 4: dTDP-4-dehydro-beta-L-rhamnose => dTDP-L-rhamnose. dTDP-L-rhamnose + NADP+ <=> dTDP-4-dehydro-beta-L-rhamnose + NADPH + H+ (R02777, EC 1.1.1.133). Catalysed by dTDP-4-dehydrorhamnose reductase: C269_03440.

CMP-KDO biosynthesis, ribulose-5P => CMP-KDO (module M00063, partly present)
Step 1: D-Ribulose 5-phosphate <=> D-Arabinose 5-phosphate. D-Arabinose 5-phosphate <=> D-Ribulose 5-phosphate (R01530, EC 5.3.1.13). Catalysed by arabinose-5-phosphate isomerase: C269_04620.
Step 2: D-Arabinose 5-phosphate => 3-Deoxy-D-manno-octulosonate 8-phosphate. 3-Deoxy-D-manno-octulosonate 8-phosphate + Orthophosphate <=> Phosphoenolpyruvate + D-Arabinose 5-phosphate + H2O (R03254, EC 2.5.1.55). Catalysed by 2-dehydro-3-deoxyphosphooctonate aldolase (KDO 8-P synthase): C269_04625.
Step 3: 3-Deoxy-D-manno-octulosonate 8-phosphate => 3-Deoxy-D-manno-octulosonate. Reaction R03350. No gene is listed for this step.
Step 4: 3-Deoxy-D-manno-octulosonate => CMP-3-deoxy-D-manno-octulosonate. Reaction R03351. No gene is listed for this step.

Further reactions
D-Glucose 1-phosphate <=> UDP-glucose. UTP + D-Glucose 1-phosphate <=> Diphosphate + UDP-glucose (R00289, EC 2.7.7.9). Catalysed by UTP--glucose-1-phosphate uridylyltransferase: C269_03175.
N-Acetyl-alpha-D-glucosamine 1-phosphate => UDP-N-acetyl-alpha-D-glucosamine. UTP + N-Acetyl-alpha-D-glucosamine 1-phosphate <=> Diphosphate + UDP-N-acetyl-alpha-D-glucosamine (R00416, EC 2.7.7.23). Catalysed by bifunctional UDP-N-acetylglucosamine pyrophosphorylase / glucosamine-1-phosphate N-acetyltransferase: C269_02505.

Modules complete in this genome
dTDP-L-Rha biosynthesis, Glc-1P => dTDP-L-Rha (M00793)
